Fatty acid beta-oxidation in Salibaculum griseiflavum

Class: Lipid metabolism. Proteins placed by automatic annotation (unreviewed entries).

Member: 3-hydroxyacyl-CoA dehydrogenase (EC 1.1.1.35). Genes: DFK10_12910 (A0A2V1P327)
  a (3S)-3-hydroxyacyl-CoA + NAD(+) = a 3-oxoacyl-CoA + NADH + H(+) [RHEA:22432]
